Organism: Danio rerio

Ligands in cell-cell communication lists:
efna1b: listed by ConnectomeDB2025; inferred from the human pair; PMID 10515610, 22568954
efna2a: listed by ConnectomeDB2025; inferred from the human pair; PMID 22568954
efna3b: listed by ConnectomeDB2025; inferred from the human pair; PMID 22568954
efna4: listed by ConnectomeDB2025; inferred from the human pair; PMID 10515610, 22568954
efna5b (Ephrin-A5b): listed by ConnectomeDB2025; inferred from the human pair; PMID 11416136, 22568954

Receptor: epha8